FAD biosynthesis in Priestia megaterium NBRC 15308 = ATCC 14581

Class: Cofactor biosynthesis. Proteins placed by automatic annotation (unreviewed entries).

Sub-pathway: FAD from FMN
Step 1 of 1: FAD synthase (EC 2.7.7.2). Genes: BG04_469 (A0A0B6AHJ1)
  FMN + ATP + H(+) = FAD + diphosphate [RHEA:17237]
Step 1 of 1: FAD synthase (EC 2.7.7.2); riboflavin kinase (EC 2.7.1.26). Genes: ribF (BG04_1064, A0A0B6AXI2)
  FMN + ATP + H(+) = FAD + diphosphate [RHEA:17237]
  riboflavin + ATP = FMN + ADP + H(+) [RHEA:14357]
